Pathway: Base excision repair - Corynebacterium genitalium
KEGG pathway cgp03410
Organism: Corynebacterium genitalium (Prokaryotes > Bacteria > Actinomycetota > Corynebacterium)
The steps and any description are KEGG's general ones. This genome's genes are matched to them by orthology.
Class: Genetic Information Processing > Replication and repair

Genes
- nth (KBP53_00895): (GenBank) endonuclease III [K10773; EC 3.2.2.-, 4.2.99.18]
- KBP53_05360: uracil-DNA glycosylase [K03648; EC 3.2.2.27]
- KBP53_09775: A/G-specific adenine glycosylase [K03575; EC 3.2.2.31]
- KBP53_03785: DNA-3-methyladenine glycosylase [K03652; EC 3.2.2.21]
- mutM (KBP53_07425): (GenBank) bifunctional DNA-formamidopyrimidine glycosylase/DNA-(apurinic or apyrimidinic site) lyase [K10563; EC 3.2.2.23, 4.2.99.18]
- KBP53_10990: Fpg/Nei family DNA glycosylase [K10563; EC 3.2.2.23, 4.2.99.18]
- KBP53_03480: Fpg/Nei family DNA glycosylase [K05522; EC 3.2.2.-, 4.2.99.18]
- KBP53_03680: DNA-3-methyladenine glycosylase I [K01246; EC 3.2.2.20]
- KBP53_05120: mismatch-specific DNA-glycosylase [K03649; EC 3.2.2.28]
- KBP53_02245: exodeoxyribonuclease III [K01142; EC 3.1.11.2]
- KBP53_10025: exodeoxyribonuclease III [K01142; EC 3.1.11.2]
- polA (KBP53_05470): (GenBank) DNA polymerase I [K02335; EC 2.7.7.7]
- ligA (KBP53_05035): (GenBank) NAD-dependent DNA ligase LigA [K01972; EC 6.5.1.2]
